A KEGG organism pathway
Organism: Propithecus coquereli (Coquerel's sifaka) (Eukaryotes > Animals > Mammals > Primates)
Derived from the reference map by orthology, which does not show that the pathway is active here.

## Interactions and regulation (reference wiring, genes placed by orthology)
Key: -> activation, -| inhibition, => induced expression, =| repressed expression, --- binding, -+- dissociation, ..> indirect effect, -/- lost interaction, ... state change.
PAN2 --- 105808494 [PAN3]
PABPC4L group (PABPC4L, PABPC1, PABPC4, PABPC5, PABPC1L, 105818028 [PABPC], 105826161 [PABPC]) --- TOB2 group (TOB2, BTG3, BTG2, BTG4, TOB1, BTG1)
PABPC4L group -> 105808494 [PAN3] (binding/association)
PABPC4L group -> CNOT8/CNOT7

## Genes
PFKM (105805544): ATP-dependent 6-phosphofructokinase, muscle type [K00850; EC 2.7.1.11]
PFKL (105824150): ATP-dependent 6-phosphofructokinase, liver type [K00850; EC 2.7.1.11]
PFKP (105826920): ATP-dependent 6-phosphofructokinase, platelet type [K00850; EC 2.7.1.11]
PNPT1 (105814753): polyribonucleotide nucleotidyltransferase 1, mitochondrial [K00962; EC 2.7.7.8]
PNLDC1 (105812393): poly(A)-specific ribonuclease PARN-like domain-containing protein 1 isoform X1 [K01148; EC 3.1.13.4]
PARN (105812983): poly(A)-specific ribonuclease PARN [K01148; EC 3.1.13.4]
ENO2 (105805039): gamma-enolase [K01689; EC 4.2.1.11]
ENO3 (105822859): beta-enolase isoform X1 [K01689; EC 4.2.1.11]
ENO1 (105824900): alpha-enolase [K01689; EC 4.2.1.11]
TENT4B (105808849): non-canonical poly(A) RNA polymerase PAPD5 [K03514; EC 2.7.7.19]
TENT4A (105816439): non-canonical poly(A) RNA polymerase PAPD7 isoform X1 [K03514; EC 2.7.7.19]
EXOSC9 (105815266): exosome complex component RRP45 [K03678]
EXOSC2 (105806619): exosome complex component RRP4 [K03679]
EXOSC3 (105820487): exosome complex component RRP40 [K03681]
105807634: LOW QUALITY PROTEIN: stress-70 protein, mitochondrial-like [K04043]
HSPA9 (105811996): stress-70 protein, mitochondrial [K04043]
HSPD1 (105808089): 60 kDa heat shock protein, mitochondrial [K04077; EC 5.6.1.7]
EXOSC1 (105818454): exosome complex component CSL4 [K07573]
CNOT4 (105809021): CCR4-NOT transcription complex subunit 4 isoform X1 [K10643; EC 2.3.2.27]
EXOSC4 (105813421): exosome complex component RRP41 [K11600]
PAN2 (105817047): PAB-dependent poly(A)-specific ribonuclease subunit PAN2 isoform X1 [K12571; EC 3.1.13.4]
105808494: PAB-dependent poly(A)-specific ribonuclease subunit PAN3-like [K12572]
CNOT3 (105809542): CCR4-NOT transcription complex subunit 3 isoform X1 [K12580]
CNOT8 (105817491): CCR4-NOT transcription complex subunit 8 isoform X1 [K12581]
CNOT7 (105825277): CCR4-NOT transcription complex subunit 7 [K12581]
DCPS (105825728): m7GpppX diphosphatase [K12584; EC 3.6.1.59]
DIS3 (105808506): exosome complex exonuclease RRP44 [K12585; EC 3.1.13.-]
EXOSC8 (105810137): exosome complex component RRP43 [K12586]
EXOSC6 (105808012): exosome complex component MTR3 [K12587]
EXOSC7 (105826383): exosome complex component RRP42 [K12589]
EXOSC5 (105820561): exosome complex component RRP46 [K12590]
EXOSC10 (105824941): exosome component 10 [K12591; EC 3.1.13.-]
C1D (105812064): nuclear nucleic acid-binding protein C1D [K12592]
MPHOSPH6 (105813466): M-phase phosphoprotein 6 isoform X1 [K12593]
ZCCHC7 (105819544): zinc finger CCHC domain-containing protein 7 [K12597]
MTREX (105819100): superkiller viralicidic activity 2-like 2 [K12598; EC 5.6.2.6]
SKIC2 (105817866): helicase SKI2W isoform X1 [K12599; EC 5.6.2.6]
SKIC3 (105810746): LOW QUALITY PROTEIN: tetratricopeptide repeat protein 37 [K12600]
SKIC8 (105816465): WD repeat-containing protein 61 [K12602]
CNOT6L (105815752): CCR4-NOT transcription complex subunit 6-like [K12603; EC 3.1.13.4]
CNOT6 (105823641): CCR4-NOT transcription complex subunit 6 [K12603; EC 3.1.13.4]
CNOT1 (105813215): CCR4-NOT transcription complex subunit 1 isoform X1 [K12604]
CNOT2 (105808410): CCR4-NOT transcription complex subunit 2 isoform X1 [K12605]
CNOT9 (105808831): cell differentiation protein RCD1 homolog [K12606]
CNOT10 (105812426): CCR4-NOT transcription complex subunit 10 [K12607]
DCP1A (105807096): mRNA-decapping enzyme 1A [K12610; EC 3.-.-.-]
DCP1B (105812905): mRNA-decapping enzyme 1B [K12611; EC 3.-.-.-]
DCP2 (105822536): m7GpppN-mRNA hydrolase isoform X1 [K12613; EC 3.6.1.62]
DDX6 (105819249): probable ATP-dependent RNA helicase DDX6 [K12614; EC 5.6.2.7]
EDC3 (105807271): enhancer of mRNA-decapping protein 3 [K12615]
EDC4 (105823371): enhancer of mRNA-decapping protein 4 isoform X1 [K12616]
PATL1 (105810057): protein PAT1 homolog 1 [K12617]
XRN1 (105812893): 5'-3' exoribonuclease 1 isoform X1 [K12618; EC 3.1.13.-]
XRN2 (105820668): 5'-3' exoribonuclease 2 [K12619; EC 3.1.13.-]
LSM1 (105815847): U6 snRNA-associated Sm-like protein LSm1 [K12620]
LSM2 (105817880): U6 snRNA-associated Sm-like protein LSm2 [K12621]
105814903: LOW QUALITY PROTEIN: U6 snRNA-associated Sm-like protein LSm3 [K12622]
LSM3 (105824676): U6 snRNA-associated Sm-like protein LSm3 [K12622]
LSM4 (105818161): U6 snRNA-associated Sm-like protein LSm4 [K12623]
LSM5 (105805806): U6 snRNA-associated Sm-like protein LSm5 [K12624]
LSM6 (105822966): U6 snRNA-associated Sm-like protein LSm6 [K12625]
LSM7 (105811253): U6 snRNA-associated Sm-like protein LSm7 [K12626]
LSM8 (105817129): LSM8 homolog, U6 small nuclear RNA associated [K12627]
PABPC4L (105807101): LOW QUALITY PROTEIN: polyadenylate-binding protein 4-like [K13126]
PABPC1 (105809764): polyadenylate-binding protein 1 [K13126]
PABPC4 (105812327): polyadenylate-binding protein 4 isoform X1 [K13126]
PABPC5 (105812568): polyadenylate-binding protein 5 [K13126]
105818028: polyadenylate-binding protein 1-like isoform X1 [K13126]
PABPC1L (105821251): polyadenylate-binding protein 1-like [K13126]
105826161: polyadenylate-binding protein 1-like 2 [K13126]
DHX36 (105809103): ATP-dependent RNA helicase DHX36 [K14442; EC 5.6.2.6]
105815151: ATP-dependent RNA helicase DHX36 [K14442; EC 5.6.2.6]
TOB2 (105805279): protein Tob2 [K14443]
BTG3 (105809221): protein BTG3 [K14443]
BTG2 (105819639): protein BTG2 [K14443]
BTG4 (105822242): protein BTG4 [K14443]
TOB1 (105825082): protein Tob1 [K14443]
BTG1 (105826107): protein BTG1 [K14443]
105825726: U8 snoRNA-decapping enzyme [K16855; EC 3.6.1.62, 3.6.1.64]
105826030: U8 snoRNA-decapping enzyme-like [K16855; EC 3.6.1.62, 3.6.1.64]
DIS3L (105810785): DIS3-like exonuclease 1 [K18681; EC 3.1.13.-]

This pathway is RNA degradation - Propithecus coquereli (Coquerel's sifaka).
KEGG pathway pcoq03018
Class: Genetic Information Processing > Folding, sorting and degradation

The correct processing, quality control and turnover of cellular RNA molecules are critical to many aspects in the expression of genetic information. In eukaryotes, two major pathways of mRNA decay exist and both pathways are initiated by poly(A) shortening of the mRNA. In the 5' to 3' pathway, this is followed by decapping which then permits the 5' to 3' exonucleolytic degradation of transcripts. In the 3' to 5' pathway, the exosome, a large multisubunit complex, plays a key role. The exosome exists in archaeal cells, too. In bacteria, endoribonuclease E, a key enzyme involved in RNA decay and processing, organizes a protein complex called degradosome. RNase E or R interacts with the phosphate-dependent exoribonuclease polynucleotide phosphorylase, DEAD-box helicases, and additional factors in the RNA-degrading complex.
